Lipid metabolism > fatty acid metabolism > acetyl-CoA generation > plastidial pyruvate dehydrogenase complex
Physcomitrium patens, MapMan bin assignment (MapMan store resource 542)

Identifier: 5.1.2.2
Parent bin: Lipid metabolism > fatty acid metabolism > acetyl-CoA generation
Child terms with annotated genes: Lipid metabolism > fatty acid metabolism > acetyl-CoA generation > plastidial pyruvate dehydrogenase complex > E1 pyruvate dehydrogenase subcomplex (5); Lipid metabolism > fatty acid metabolism > acetyl-CoA generation > plastidial pyruvate dehydrogenase complex > dihydrolipoamide acetyltransferase component E2 (3); Lipid metabolism > fatty acid metabolism > acetyl-CoA generation > plastidial pyruvate dehydrogenase complex > dihydrolipoamide dehydrogenase component E3 (3)

Lipid metabolism > fatty acid metabolism > acetyl-CoA generation > plastidial pyruvate dehydrogenase complex > E1 pyruvate dehydrogenase subcomplex (5):
- pp3c24_19300v3.1
- pp3c8_21910v3.1
- pp3c9_5550v3.1
- pp3c9_5460v3.1
- pp3c15_8520v3.1

Lipid metabolism > fatty acid metabolism > acetyl-CoA generation > plastidial pyruvate dehydrogenase complex > dihydrolipoamide acetyltransferase component E2 (3):
- pp3c13_20240v3.1
- pp3c15_6540v3.1
- pp3c3_26540v3.1

Lipid metabolism > fatty acid metabolism > acetyl-CoA generation > plastidial pyruvate dehydrogenase complex > dihydrolipoamide dehydrogenase component E3 (3):
pp3c3_35300v3.1, pp3c12_12390v3.1, pp3c8_2050v3.1
